Organism: Lotus japonicus
Source: MapMan bin assignment (MapMan store resource 543)

Genes assigned to this bin (2):
- lotjagi3g1v0555400
- lotjagi5g1v0366600

MapMan bin: Cell division > DNA replication > organelle machinery > DNA recombination > recombination mediator (RAD52)
Identifier: 13.1.6.7.2
Parent bin: Cell division > DNA replication > organelle machinery > DNA recombination
